EMBL GEMs Pseudodesulfovibrio aespoeensis Aspo 2: Energy Metabolism
Organism: Pseudodesulfovibrio aespoeensis Aspo 2
6 reactions and 9 genes.
The model file names no subsystems; reactions are grouped by the subsystem or pathway that their identifiers have in BiGG, VMH, KEGG or MetaCyc, so a group may be only a fragment of its pathway.

1. Formate Dehydrogenase (menaquinone-8) (periplasm) 2 protons, EC 1.2.2.1
   3 H+ [cytosol] + Menaquinone 8 [cytosol] + Formate [periplasm] → Menaquinol 8 [cytosol] + CO2 [periplasm] + 2 H+ [periplasm]
   Genes: WP_013513125.1 and WP_013513128.1 and WP_013513736.1 and WP_013513737.1

2. Quinon:iron(III) oxidoreductase
   2 Fe3+ [extracellular space] + Ubiquinol [cytosol] → 2 Fe2+ [extracellular space] + 2 H+ [extracellular space] + Ubiquinone [cytosol]

3. Flavodoxin : nadp reductase
   2 Flavodoxin reduced + H+ + NADH + 2 NADP+ ⇌ 2 Flavodoxin semi oxidized + NAD+ + 2 NADPH  (cytosol)

4. NADH dehydrogenase
   3 H+ [cytosol] + NADH [cytosol] + Ubiquinone [cytosol] → NAD+ [cytosol] + 2 H+ [extracellular space] + Ubiquinol [cytosol]
   Genes: WP_013513265.1 or WP_013514869.1

5. Rubredoxin oxidoreductase
   NADH + 2 Rubredoxin oxidized → H+ + NAD+ + 2 Rubredoxin reduced  (cytosol)
   Genes: WP_013514979.1 and WP_013515522.1

6. Rubredoxin oxygen reductase
   4 H+ + O2 + 4 Rubredoxin reduced → 2 H2O + 4 Rubredoxin oxidized  (cytosol)
   Genes: WP_013513757.1 and WP_013515522.1